Triacylglycerol biosynthesis in Knoellia subterranea KCTC 19937

Class: Glycerolipid metabolism. Proteins placed by automatic annotation (unreviewed entries).

Member: diacylglycerol O-acyltransferase (EC 2.3.1.20). Genes: N803_16405 (A0A0A0JLW4)
  an acyl-CoA + a 1,2-diacyl-sn-glycerol = a triacyl-sn-glycerol + CoA [RHEA:10868]
